Amino sugar and nucleotide sugar metabolism - Pirellula staleyi
KEGG pathway psl00520
Organism: Pirellula staleyi (Prokaryotes > Bacteria > Planctomycetota > Pirellula)
Projected from a reference pathway through KEGG orthologs, so not all of it need apply to this organism.
Class: Metabolism > Carbohydrate metabolism

[GDP-Man biosynthesis, Fru-6P => GDP-Man (module M01000, complete in this genome)]
(1) D-Fructose 6-phosphate <=> D-Mannose 6-phosphate. D-Mannose 6-phosphate <=> D-Fructose 6-phosphate (R00772, EC 5.3.1.8). Catalysed by mannose-6-phosphate isomerase: Psta_4651.
(2) D-Mannose 6-phosphate <=> D-Mannose 1-phosphate (R01818, EC 5.4.2.8). Catalysed by phosphomannomutase: Psta_0105, Psta_1759.
(3) D-Mannose 1-phosphate <=> GDP-mannose. GTP + D-Mannose 1-phosphate <=> Diphosphate + GDP-mannose (R00885, EC 2.7.7.13). Catalysed by mannose-1-phosphate guanylyltransferase: Psta_3922.

[UDP-GlcA/GalA biosynthesis, UDP-Glc => UDP-GlcA => UDP-GalA (module M00999, complete in this genome)]
(1) UDP-glucose => UDP-glucuronate. UDP-glucose + H2O + 2 NAD+ <=> UDP-glucuronate + 2 NADH + 2 H+ (R00286, EC 1.1.1.22). Catalysed by UDPglucose 6-dehydrogenase: Psta_1357.
(2) UDP-glucuronate <=> UDP-D-galacturonate (R01385, EC 5.1.3.6). Catalysed by UDP-glucuronate 4-epimerase: Psta_0543.

[UDP-Galf biosynthesis, UDP-Glc => UDP-Galf (module M01004, complete in this genome)]
(1) UDP-glucose <=> UDP-alpha-D-galactose (R00291, EC 5.1.3.2). Catalysed by UDP-glucose 4-epimerase: Psta_2009, Psta_4191.
(2) UDP-alpha-D-galactose <=> UDP-alpha-D-galactofuranose (R00505, EC 5.4.99.9). Catalysed by UDP-galactopyranose mutase: Psta_0149.

[UDP-MurNAc biosynthesis, Fru-6P => UDP-MurNAc (module M00995, partly present)]
(1) D-Fructose 6-phosphate => D-Glucosamine 6-phosphate. L-Glutamine + D-Fructose 6-phosphate <=> L-Glutamate + D-Glucosamine 6-phosphate (R00768, EC 2.6.1.16). Catalysed by glutamine---fructose-6-phosphate transaminase (isomerizing): Psta_1341.
(2) D-Glucosamine 6-phosphate <=> alpha-D-Glucosamine 1-phosphate. Reaction R02060. No gene is listed for this step.
(3) alpha-D-Glucosamine 1-phosphate => N-Acetyl-alpha-D-glucosamine 1-phosphate. Acetyl-CoA + alpha-D-Glucosamine 1-phosphate <=> CoA + N-Acetyl-alpha-D-glucosamine 1-phosphate (R05332, EC 2.3.1.157). Catalysed by bifunctional UDP-N-acetylglucosamine pyrophosphorylase / glucosamine-1-phosphate N-acetyltransferase: Psta_2676.
(4) N-Acetyl-alpha-D-glucosamine 1-phosphate => UDP-N-acetyl-alpha-D-glucosamine. UTP + N-Acetyl-alpha-D-glucosamine 1-phosphate <=> Diphosphate + UDP-N-acetyl-alpha-D-glucosamine (R00416, EC 2.7.7.23). Catalysed by UDP-N-acetylglucosamine/UDP-N-acetylgalactosamine diphosphorylase: Psta_3921; bifunctional UDP-N-acetylglucosamine pyrophosphorylase / glucosamine-1-phosphate N-acetyltransferase: Psta_2676.
(5) UDP-N-acetyl-alpha-D-glucosamine => UDP-N-acetyl-3-(1-carboxyvinyl)-D-glucosamine. Reaction R00660. No gene is listed for this step.
(6) UDP-N-acetyl-3-(1-carboxyvinyl)-D-glucosamine => UDP-N-acetylmuramate. UDP-N-acetylmuramate + NAD+ <=> UDP-N-acetyl-3-(1-carboxyvinyl)-D-glucosamine + NADH + H+ (R03191, EC 1.3.1.98). Catalysed by UDP-N-acetylmuramate dehydrogenase: Psta_2946. Alternatively: UDP-N-acetylmuramate + NADP+ <=> UDP-N-acetyl-3-(1-carboxyvinyl)-D-glucosamine + NADPH + H+ (R03192, EC 1.3.1.98). Catalysed by UDP-N-acetylmuramate dehydrogenase: Psta_2946.

[Further reactions]
- N-Acetyl-alpha-D-galactosamine 1-phosphate <=> UDP-N-acetyl-D-galactosamine. UTP + N-Acetyl-alpha-D-galactosamine 1-phosphate <=> Diphosphate + UDP-N-acetyl-D-galactosamine (R10183, EC 2.7.7.83). Catalysed by UDP-N-acetylglucosamine/UDP-N-acetylgalactosamine diphosphorylase: Psta_3921.
- alpha-D-Glucose => alpha-D-Glucose 6-phosphate. ATP + alpha-D-Glucose <=> ADP + alpha-D-Glucose 6-phosphate (R01786, EC 2.7.1.2). Catalysed by glucokinase: Psta_1374, Psta_3551, Psta_4719.
- UDP-glucuronate => UDP-D-xylose. UDP-glucuronate <=> UDP-D-xylose + CO2 (R01384, EC 4.1.1.35). Catalysed by UDP-glucuronate decarboxylase: Psta_4699.
- alpha-D-Galactose 1-phosphate <=> UDP-alpha-D-galactose. UDP-glucose + alpha-D-Galactose 1-phosphate <=> D-Glucose 1-phosphate + UDP-alpha-D-galactose (R00955, EC 2.7.7.12). Catalysed by UDPglucose--hexose-1-phosphate uridylyltransferase: Psta_3211.
- D-Glucosamine 6-phosphate => D-Fructose 6-phosphate. D-Glucosamine 6-phosphate + H2O <=> D-Fructose 6-phosphate + Ammonia (R00765, EC 3.5.99.6). Catalysed by glucosamine-6-phosphate deaminase: Psta_0114, Psta_2168, Psta_2762.
- UDP-N-acetyl-alpha-D-glucosamine <=> UDP-N-acetyl-D-galactosamine (R00418, EC 5.1.3.7). Catalysed by UDP-N-acetylglucosamine/UDP-N-acetyl-alpha-D-glucosaminouronate 4-epimerase: Psta_2009.
- UDP-N-acetyl-alpha-D-glucosamine <=> UDP-N-acetyl-D-mannosamine (R00420, EC 5.1.3.14). Catalysed by UDP-N-acetylglucosamine 2-epimerase (non-hydrolysing): Psta_1441.
- N-Acetyl-D-glucosamine <=> N-Acetyl-D-mannosamine (R01207, EC 5.1.3.8). Catalysed by N-acylglucosamine 2-epimerase: Psta_1239.
- N-Acetyl-D-glucosamine 6-phosphate => D-Glucosamine 6-phosphate. N-Acetyl-D-glucosamine 6-phosphate + H2O <=> D-Glucosamine 6-phosphate + Acetate (R02059, EC 3.5.1.25). Catalysed by N-acetylglucosamine-6-phosphate deacetylase: Psta_2871.
- alpha-D-Glucose 6-phosphate <=> beta-D-Fructose 6-phosphate (R02740, EC 5.3.1.9). Catalysed by glucose-6-phosphate isomerase: Psta_2907.
- alpha-D-Glucose 6-phosphate <=> D-Fructose 6-phosphate (R13199, EC 5.3.1.9). Catalysed by glucose-6-phosphate isomerase: Psta_2907.
- D-Glucose 1-phosphate <=> ADP-glucose. ATP + D-Glucose 1-phosphate <=> Diphosphate + ADP-glucose (R00948, EC 2.7.7.27). Catalysed by glucose-1-phosphate adenylyltransferase: Psta_1423, Psta_3907.
- D-Glucose 1-phosphate <=> CDP-glucose. CTP + D-Glucose 1-phosphate <=> Diphosphate + CDP-glucose (R00956, EC 2.7.7.33). Catalysed by glucose-1-phosphate cytidylyltransferase: Psta_4508.
- UDP-L-arabinose <=> UDP-L-arabinofuranose (R09009, EC 5.4.99.9). Catalysed by UDP-galactopyranose mutase: Psta_0149.
- D-Fructose => D-Fructose 6-phosphate. ATP + D-Fructose <=> ADP + D-Fructose 6-phosphate (R00760, EC 2.7.1.4). Catalysed by fructokinase: Psta_3461.

[Compounds on the reference map, across all species]
UDP-glucose; D-Glucose; UDP-N-acetyl-alpha-D-glucosamine; UDP-alpha-D-galactose; D-Fructose 6-phosphate; D-Fructose; GDP-mannose; D-Glucose 1-phosphate; CMP-N-acetylneuraminate; N-Acetyl-D-glucosamine; D-Mannose; UDP-glucuronate; D-Xylose; UDP-D-xylose; D-Glucuronate; UDP-N-acetyl-D-galactosamine; D-Arabinose; L-Arabinose; alpha-D-Glucose; N-Acetylneuraminate; D-Mannose 6-phosphate; GDP-L-fucose; D-Glucosamine; D-Galacturonate; D-Glucosamine 6-phosphate; N-Acetyl-D-glucosamine 6-phosphate; GDP-glucose; alpha-D-Galactose 1-phosphate; Chitin; ADP-glucose; CDP-glucose; UDP-D-galacturonate; D-Mannose 1-phosphate; N-Acetyl-D-mannosamine; alpha-D-Glucose 6-phosphate; Pectin; Chitosan; UDP-L-arabinose; GDP-D-mannuronate; alpha-D-Galactose; Ferricytochrome b5; Ferrocytochrome b5; L-Fucose; UDP-N-acetylmuramate; N-Acetyl-D-galactosamine; UDP-N-acetyl-D-mannosamine; CDP-4-dehydro-6-deoxy-D-glucose; GDP-4-dehydro-6-deoxy-D-mannose; UDP-apiose; Chitobiose; CDP-abequose; UDP-L-rhamnose; GDP-L-galactose; 1,4-beta-D-Xylan; Arabinan; N-Acetylmuramate; GDP-6-deoxy-D-talose; L-Fucose 1-phosphate; GDP-6-deoxy-D-mannose; N-Glycoloyl-neuraminate; CDP-3,6-dideoxy-D-glucose; CDP-3,6-dideoxy-D-mannose; CMP-N-glycoloylneuraminate; UDP-alpha-D-galactofuranose; beta-L-Arabinose 1-phosphate; 1-Phospho-alpha-D-galacturonate; UDP-4-dehydro-6-deoxy-D-glucose; N-Acetyl-D-mannosamine 6-phosphate; CDP-4-dehydro-3,6-dideoxy-D-glucose; N-Acetyl-alpha-D-glucosamine 1-phosphate; UDP-N-acetyl-2-amino-2-deoxy-D-glucuronate; UDP-2-acetamido-4-dehydro-2,6-dideoxyglucose; UDP-2-acetamido-4-amino-2,4,6-trideoxy-alpha-D-glucose; UDP-N-acetyl-3-(1-carboxyvinyl)-D-glucosamine; D-Glucuronate 1-phosphate; D-Glucosaminide; alpha-D-Glucosamine 1-phosphate; UDP-N-acetyl-D-mannosaminouronate; N-Acetylneuraminate 9-phosphate; D-Galactosamine 6-phosphate; UDP-6-sulfoquinovose; UDP-N-acetyl-D-galactosaminuronic acid; GDP-L-gulose; UDP-L-Ara4N; UDP-L-Ara4FN; UDP-L-Ara4O; Undecaprenyl phosphate alpha-L-Ara4FN; Undecaprenyl phosphate alpha-L-Ara4N; alpha-D-Arabinopyranose 1-phosphate; N-Acetylmuramic acid 6-phosphate; GDP-D-arabinopyranose; CDP-4-dehydro-3,6-dideoxy-D-glucose epimer; CDP-ascarylose; UDP-4-keto-rhamnose; N-Acetyl-alpha-D-galactosamine 1-phosphate; UDP-L-arabinofuranose; UDP-2,3-diacetamido-2,3-dideoxy-alpha-D-glucuronate; UDP-2,3-diacetamido-2,3-dideoxy-alpha-D-mannuronate; 1,6-Anhydro-N-acetyl-beta-muramate; UDP-2-acetamido-2,6-dideoxy-beta-L-arabino-hexos-4-ulose; UDP-4-amino-4,6-dideoxy-N-acetyl-beta-L-altrosamine; UDP-2,4-bis(acetamido)-2,4,6-trideoxy-beta-L-altropyranose; 2,4-Bis(acetamido)-2,4,6-trideoxy-beta-L-altropyranose; Pseudaminic acid; CMP-pseudaminic acid; UDP-N,N'-diacetylbacillosamine; UDP-2-acetamido-3-amino-2,3-dideoxy-alpha-D-glucuronate; UDP-2-acetamido-2-deoxy-alpha-D-ribo-hex-3-uluronate; N,N'-Diacetyllegionaminate; CMP-N,N'-diacetyllegionaminate; 2,4-Diacetamido-2,4,6-trideoxy-D-mannopyranose; GDP-4-amino-4,6-dideoxy-alpha-D-mannose; GDP-4-acetamido-4,6-dideoxy-alpha-D-mannose; 3-Deoxy-D-glycero-D-galacto-non-2-ulopyranosonate; N-Acetylmuramic acid alpha-1-phosphate; 3-Deoxy-D-glycero-D-galacto-non-2-ulopyranosonate 9-phosphate; CMP-3-deoxy-D-glycero-D-galacto-non-2-ulopyranosonate; alpha-D-Galactosamine 1-phosphate

[Modules complete in this genome]
- UDP-GlcA/GalA biosynthesis, UDP-Glc => UDP-GlcA => UDP-GalA (M00999)
- UDP-Galf biosynthesis, UDP-Glc => UDP-Galf (M01004)
- GDP-Man biosynthesis, Fru-6P => GDP-Man (M01000)

[Related pathways]
- Glycolysis / Gluconeogenesis; Pentose and glucuronate interconversions; Fructose and mannose metabolism; Galactose metabolism; Ascorbate and aldarate metabolism; Starch and sucrose metabolism; Lipopolysaccharide biosynthesis; Peptidoglycan biosynthesis
